# Coenzyme metabolism > FMN/FAD biosynthesis > pyrimidine reductase (PyrR)

Organism: Marchantia polymorpha
Source: MapMan bin assignment (MapMan store resource 538)

Genes assigned to this bin (1):
- mapoly0151s0033

Identifier: 7.10.5
Parent bin: Coenzyme metabolism > FMN/FAD biosynthesis
